GMP biosynthesis in Steinernema glaseri

Class: Purine metabolism. Proteins placed by automatic annotation (unreviewed entries).

Other members. Genes: A0A1I7YGQ7, A0A1I7ZME7, A0A1I8A6S6
